Organism: Paracoccus jeotgali. Proteins placed by automatic annotation (unreviewed entries).

Other members. Genes: CYR75_09665 (A0A2K9MFU4)

Pathway: purine nucleoside salvage (purine metabolism) in Paracoccus jeotgali.
